D-alanine biosynthesis in Brevibacillus antibioticus

Class: Amino-acid biosynthesis. Proteins placed by automatic annotation (unreviewed entries).

Sub-pathway: D-alanine from L-alanine
Step 1 of 1: alanine racemase (EC 5.1.1.1). Genes: vanT (E8L90_19950, A0A4U2YB72), alr (E8L90_20545, A0A4U2YC66), alr (E8L90_02230, A0A4V5TIB0)
  L-alanine = D-alanine [RHEA:20249]
